# Aminobenzoate degradation - Melaminivora jejuensis
KEGG pathway mje00627
Organism: Melaminivora jejuensis (Prokaryotes > Bacteria > Betaproteobacteria > Melaminivora)
Genes are placed on KEGG's reference pathway by orthology. The organism may not use every step.
Class: Metabolism > Xenobiotics biodegradation and metabolism

[Reactions]
- Benzoyl phosphate => Benzoate. Benzoyl phosphate + H2O <=> Benzoate + Orthophosphate (R01421, EC 3.6.1.7). Catalysed by acylphosphatase: LVC68_16825.
- Phenol => 4-Hydroxybenzoate. 4-Hydroxybenzoate <=> Phenol + CO2 (R01238, EC 4.1.1.61). Catalysed by flavin prenyltransferase: LVC68_11620.
- Crotonoyl-CoA => (S)-3-Hydroxybutanoyl-CoA. (S)-3-Hydroxybutanoyl-CoA <=> Crotonoyl-CoA + H2O (R03026, EC 4.2.1.17). Catalysed by enoyl-CoA hydratase: LVC68_03265.
